EMBL GEMs Varibaculum timonense Marseille P3369: ATP-driven transport
Organism: Varibaculum timonense Marseille P3369
3 reactions and 8 genes.
The model file names no subsystems; reactions are grouped by the subsystem or pathway that their identifiers have in BiGG, VMH, KEGG or MetaCyc, so a group may be only a fragment of its pathway.

- ATP [cytosol] + H2O [cytosol] + L-Arginine [extracellular space] → ADP [cytosol] + L-Arginine [cytosol] + H+ [cytosol] + Phosphate [cytosol]. L-arginine transport via ABC system (EC 3.6.3.21), encoded by WP_080912466.1 and WP_080913714.1 and WP_080914435.1.
- ATP [cytosol] + H2O [cytosol] + L-Asparagine [extracellular space] → ADP [cytosol] + L-Asparagine [cytosol] + H+ [cytosol] + Phosphate [cytosol]. L-asparagine transport via ABC system, no gene assigned.
- ATP [cytosol] + H2O [cytosol] + L-Threonine [extracellular space] → ADP [cytosol] + H+ [cytosol] + Phosphate [cytosol] + L-Threonine [cytosol]. L-threonine transport via ABC system, encoded by WP_080912029.1 and WP_080912030.1 and WP_080912031.1 and WP_080912032.1 and WP_080912033.1.